A KEGG organism pathway
Organism: Octopus bimaculoides (California two-spot octopus) (Eukaryotes > Animals > other Protostomes > Mollusks)
The steps and any description are KEGG's general ones. This genome's genes are matched to them by orthology.

[Reactions]
1D-myo-Inositol 3-phosphate => myo-Inositol. 1D-myo-Inositol 3-phosphate + H2O <=> myo-Inositol + Orthophosphate (R01187, EC 3.1.3.25). Catalysed by myo-inositol-1(or 4)-monophosphatase: 106877063, 106879894.
myo-Inositol + CDP-diacylglycerol => 1-Phosphatidyl-D-myo-inositol. CDP-diacylglycerol + myo-Inositol <=> CMP + 1-Phosphatidyl-D-myo-inositol (R01802, EC 2.7.8.11). Catalysed by CDP-diacylglycerol--inositol 3-phosphatidyltransferase: 106868977.
1-Phosphatidyl-D-myo-inositol => 1,2-Diacyl-sn-glycerol + Inositol 1-phosphate. 1-Phosphatidyl-D-myo-inositol + H2O <=> Inositol 1-phosphate + 1,2-Diacyl-sn-glycerol (R03332, EC 3.1.4.11). Catalysed by phosphatidylinositol phospholipase C, gamma-1: 106874041; phosphatidylinositol phospholipase C, delta: 106880478; phosphatidylinositol phospholipase C, beta: 106884061, 106870488; phosphatidylinositol phospholipase C, epsilon: 106874430.
Inositol 1-phosphate => myo-Inositol. Inositol 1-phosphate + H2O <=> myo-Inositol + Orthophosphate (R01185, EC 3.1.3.25). Catalysed by myo-inositol-1(or 4)-monophosphatase: 106877063, 106879894.
1,2-Diacyl-sn-glycerol => Phosphatidate. ATP + 1,2-Diacyl-sn-glycerol <=> ADP + Phosphatidate (R02240, EC 2.7.1.107). Catalysed by diacylglycerol kinase (ATP): 106870969, 106875416, 106878091, 106876563, 106879787.
Phosphatidate => CDP-diacylglycerol. CTP + Phosphatidate <=> Diphosphate + CDP-diacylglycerol (R01799, EC 2.7.7.41). Catalysed by phosphatidate cytidylyltransferase: 106872750.
1-Phosphatidyl-D-myo-inositol => 1-Phosphatidyl-1D-myo-inositol 4-phosphate. ATP + 1-Phosphatidyl-D-myo-inositol <=> ADP + 1-Phosphatidyl-1D-myo-inositol 4-phosphate (R03361, EC 2.7.1.67). Catalysed by phosphatidylinositol 4-kinase A: 106872207; phosphatidylinositol 4-kinase type 2: 106882174; phosphatidylinositol 4-kinase B: 106875522.
1-Phosphatidyl-1D-myo-inositol 4-phosphate => 1-Phosphatidyl-D-myo-inositol 4,5-bisphosphate. ATP + 1-Phosphatidyl-1D-myo-inositol 4-phosphate <=> ADP + 1-Phosphatidyl-D-myo-inositol 4,5-bisphosphate (R03469, EC 2.7.1.68). Catalysed by 1-phosphatidylinositol-4-phosphate 5-kinase: 106882892.
1-Phosphatidyl-D-myo-inositol 4,5-bisphosphate => D-myo-Inositol 1,4,5-trisphosphate + 1,2-Diacyl-sn-glycerol. 1-Phosphatidyl-D-myo-inositol 4,5-bisphosphate + H2O <=> D-myo-Inositol 1,4,5-trisphosphate + 1,2-Diacyl-sn-glycerol (R03435, EC 3.1.4.11). Catalysed by phosphatidylinositol phospholipase C, gamma-1: 106874041; phosphatidylinositol phospholipase C, delta: 106880478; phosphatidylinositol phospholipase C, beta: 106884061, 106870488; phosphatidylinositol phospholipase C, epsilon: 106874430.
D-myo-Inositol 1,4,5-trisphosphate => 1D-myo-Inositol 1,4-bisphosphate. D-myo-Inositol 1,4,5-trisphosphate + H2O <=> 1D-myo-Inositol 1,4-bisphosphate + Orthophosphate (R03394, EC 3.1.3.56). Catalysed by inositol polyphosphate 5-phosphatase INPP5A: 106877914.
1D-myo-Inositol 1,4-bisphosphate => myo-Inositol 4-phosphate. 1D-myo-Inositol 1,3,4-trisphosphate + H2O <=> D-myo-Inositol 3,4-bisphosphate + Orthophosphate (R03427, EC 3.1.3.57). Catalysed by inositol polyphosphate 1-phosphatase: 106872453.
myo-Inositol 4-phosphate => myo-Inositol. myo-Inositol 4-phosphate + H2O <=> myo-Inositol + Orthophosphate (R01186, EC 3.1.3.25). Catalysed by myo-inositol-1(or 4)-monophosphatase: 106877063, 106879894.
D-myo-Inositol 1,4,5-trisphosphate => 1D-myo-Inositol 1,3,4,5-tetrakisphosphate. ATP + D-myo-Inositol 1,4,5-trisphosphate <=> ADP + 1D-myo-Inositol 1,3,4,5-tetrakisphosphate (R03433, EC 2.7.1.127). Catalysed by 1D-myo-inositol-triphosphate 3-kinase: 106867819, 106880919.
1D-myo-Inositol 1,3,4,5-tetrakisphosphate => 1D-myo-Inositol 1,3,4-trisphosphate. 1D-myo-Inositol 1,3,4,5-tetrakisphosphate + H2O <=> 1D-myo-Inositol 1,3,4-trisphosphate + Orthophosphate (R03430, EC 3.1.3.56). Catalysed by inositol polyphosphate 5-phosphatase INPP5A: 106877914.
1D-myo-Inositol 1,3,4-trisphosphate => D-myo-Inositol 3,4-bisphosphate. 1D-myo-Inositol 1,4-bisphosphate + H2O <=> myo-Inositol 4-phosphate + Orthophosphate (R03393, EC 3.1.3.57). Catalysed by inositol polyphosphate 1-phosphatase: 106872453.
1D-myo-Inositol 1,3,4-trisphosphate => 1D-myo-Inositol 1,3,4,6-tetrakisphosphate. ATP + 1D-myo-Inositol 1,3,4-trisphosphate <=> ADP + 1D-myo-Inositol 1,3,4,6-tetrakisphosphate (R03429, EC 2.7.1.159). Catalysed by inositol-1,3,4-trisphosphate 5/6-kinase / inositol-tetrakisphosphate 1-kinase: 106874910.
1D-myo-Inositol 1,3,4,6-tetrakisphosphate => 1D-myo-Inositol 1,3,4,5,6-pentakisphosphate. ATP + 1D-myo-Inositol 1,3,4,6-tetrakisphosphate <=> ADP + 1D-myo-Inositol 1,3,4,5,6-pentakisphosphate (R03478, EC 2.7.1.140). Catalysed by inositol-polyphosphate multikinase: 106870575.
1D-myo-Inositol 1,3,4,5,6-pentakisphosphate => Phytic acid. Phytic acid + ADP <=> 1D-myo-Inositol 1,3,4,5,6-pentakisphosphate + ATP (R05202, EC 2.7.1.158). Catalysed by inositol-pentakisphosphate 2-kinase: 106881623.
1-Diphosinositol pentakisphosphate => 1D-myo-Inositol 1,5-bis(diphosphate) 2,3,4,6-tetrakisphosphate. ATP + 1-Diphosinositol pentakisphosphate <=> ADP + 1D-myo-Inositol 1,5-bis(diphosphate) 2,3,4,6-tetrakisphosphate (R10548, EC 2.7.4.21). Catalysed by inositol-hexakisphosphate 5-kinase: 106884173.
Phytic acid => 5-PP-InsP5. ATP + Phytic acid <=> ADP + 5-PP-InsP5 (R09087, EC 2.7.4.21). Catalysed by inositol-hexakisphosphate 5-kinase: 106884173.
1D-myo-Inositol 1,3,4-trisphosphate => D-myo-Inositol 1,3-bisphosphate. 1D-myo-Inositol 1,3,4-trisphosphate + H2O <=> D-myo-Inositol 1,3-bisphosphate + Orthophosphate (R10950, EC 3.1.3.66). Catalysed by inositol polyphosphate-4-phosphatase: 106867758.
1D-myo-Inositol 1,3,4,5-tetrakisphosphate => 1D-myo-Inositol 1,3,4,5,6-pentakisphosphate. ATP + 1D-myo-Inositol 1,3,4,5-tetrakisphosphate <=> ADP + 1D-myo-Inositol 1,3,4,5,6-pentakisphosphate (R10953, EC 2.7.1.151). Catalysed by inositol-polyphosphate multikinase: 106870575.
D-myo-Inositol 1,4,5-trisphosphate => 1D-myo-Inositol 1,4,5,6-tetrakisphosphate. ATP + D-myo-Inositol 1,4,5-trisphosphate <=> ADP + 1D-myo-Inositol 1,4,5,6-tetrakisphosphate (R05800, EC 2.7.1.151). Catalysed by inositol-polyphosphate multikinase: 106870575.
1D-myo-Inositol 1,4,5,6-tetrakisphosphate => 1D-myo-Inositol 1,3,4,5,6-pentakisphosphate. ATP + 1D-myo-Inositol 1,4,5,6-tetrakisphosphate <=> ADP + 1D-myo-Inositol 1,3,4,5,6-pentakisphosphate (R05801, EC 2.7.1.151). Catalysed by inositol-polyphosphate multikinase: 106870575.
1-Phosphatidyl-D-myo-inositol 4,5-bisphosphate => 1-Phosphatidyl-1D-myo-inositol 4-phosphate. 1-Phosphatidyl-D-myo-inositol 4,5-bisphosphate + H2O <=> 1-Phosphatidyl-1D-myo-inositol 4-phosphate + Orthophosphate (R04404, EC 3.1.3.36). Catalysed by inositol polyphosphate 5-phosphatase INPP5B/F: 106875100; inositol polyphosphate 5-phosphatase INPP5E: 106880773; synaptojanin: 106879251.
1-Phosphatidyl-1D-myo-inositol 4-phosphate => 1-Phosphatidyl-1D-myo-inositol 3,4-bisphosphate. ATP + 1-Phosphatidyl-1D-myo-inositol 4-phosphate <=> ADP + 1-Phosphatidyl-1D-myo-inositol 3,4-bisphosphate (R05795, EC 2.7.1.154). Catalysed by phosphatidylinositol-4-phosphate 3-kinase: 106869736; phosphoinositide-3-kinase regulatory subunit alpha/beta/delta: 106879157.
1-Phosphatidyl-1D-myo-inositol 3,4-bisphosphate => 1-Phosphatidyl-1D-myo-inositol 3-phosphate. D-myo-Inositol 3,4-bisphosphate + H2O <=> 1D-myo-Inositol 3-phosphate + Orthophosphate (R04372, EC 3.1.3.66). Catalysed by inositol polyphosphate-4-phosphatase: 106867758.
1-Phosphatidyl-1D-myo-inositol 3-phosphate => 1-Phosphatidyl-D-myo-inositol. 1-Phosphatidyl-1D-myo-inositol 3-phosphate + H2O <=> 1-Phosphatidyl-D-myo-inositol + Orthophosphate (R03363, EC 3.1.3.67). Catalysed by phosphatidylinositol-3,4,5-trisphosphate 3-phosphatase and dual-specificity protein phosphatase PTEN: 106873013.
1-Phosphatidyl-D-myo-inositol => 1-Phosphatidyl-1D-myo-inositol 3-phosphate. ATP + 1-Phosphatidyl-D-myo-inositol <=> ADP + 1-Phosphatidyl-1D-myo-inositol 3-phosphate (R03362, EC 2.7.1.137, 2.7.1.154). Catalysed by phosphatidylinositol 3-kinase: 106868964; phosphatidylinositol-4-phosphate 3-kinase: 106869736; phosphoinositide-3-kinase regulatory subunit alpha/beta/delta: 106879157.
1-Phosphatidyl-1D-myo-inositol 3-phosphate => 1-Phosphatidyl-1D-myo-inositol 3,5-bisphosphate. ATP + 1-Phosphatidyl-1D-myo-inositol 3-phosphate <=> ADP + 1-Phosphatidyl-1D-myo-inositol 3,5-bisphosphate (R05802, EC 2.7.1.150). Catalysed by 1-phosphatidylinositol-3-phosphate 5-kinase: 106882632.
1-Phosphatidyl-1D-myo-inositol 3,5-bisphosphate => 1-Phosphatidyl-1D-myo-inositol 5-phosphate. 1-Phosphatidyl-1D-myo-inositol 3,5-bisphosphate + H2O <=> 1-Phosphatidyl-1D-myo-inositol 5-phosphate + Orthophosphate (R10928, EC 3.1.3.95). Catalysed by myotubularin-related protein 1/2: 106881300; myotubularin-related protein 3/4: 106875841; myotubularin-related protein 6/7/8: 106880692; myotubularin-related protein 14: 106871204.
1-Phosphatidyl-1D-myo-inositol 5-phosphate => 1-Phosphatidyl-D-myo-inositol 4,5-bisphosphate. ATP + 1-Phosphatidyl-1D-myo-inositol 5-phosphate <=> ADP + 1-Phosphatidyl-D-myo-inositol 4,5-bisphosphate (R05803, EC 2.7.1.149). Catalysed by 1-phosphatidylinositol-5-phosphate 4-kinase: 106871327.
1-Phosphatidyl-D-myo-inositol 4,5-bisphosphate => Phosphatidylinositol-3,4,5-trisphosphate. ATP + 1-Phosphatidyl-D-myo-inositol 4,5-bisphosphate <=> ADP + Phosphatidylinositol-3,4,5-trisphosphate (R04545, EC 2.7.1.153). Catalysed by phosphatidylinositol-4,5-bisphosphate 3-kinase catalytic subunit alpha/beta/delta: 106874488, 106883036; phosphoinositide-3-kinase regulatory subunit alpha/beta/delta: 106879157.
Phosphatidylinositol-3,4,5-trisphosphate => 1-Phosphatidyl-D-myo-inositol 4,5-bisphosphate. Phosphatidylinositol-3,4,5-trisphosphate + H2O <=> 1-Phosphatidyl-D-myo-inositol 4,5-bisphosphate + Orthophosphate (R04513, EC 3.1.3.67). Catalysed by phosphatidylinositol-3,4,5-trisphosphate 3-phosphatase and dual-specificity protein phosphatase PTEN: 106873013.
1-Phosphatidyl-D-myo-inositol 4,5-bisphosphate => 1-Phosphatidyl-1D-myo-inositol 5-phosphate. 1-Phosphatidyl-D-myo-inositol 4,5-bisphosphate + H2O <=> 1-Phosphatidyl-1D-myo-inositol 5-phosphate + Orthophosphate (R08981, EC 3.1.3.78). Catalysed by phosphatidylinositol-4,5-bisphosphate 4-phosphatase: 106874795.
Phosphatidylinositol-3,4,5-trisphosphate => 1-Phosphatidyl-1D-myo-inositol 3,4-bisphosphate. Phosphatidylinositol-3,4,5-trisphosphate + H2O <=> 1-Phosphatidyl-1D-myo-inositol 3,4-bisphosphate + Orthophosphate (R09827, EC 3.1.3.36, 3.1.3.86). Catalysed by inositol polyphosphate 5-phosphatase INPP5B/F: 106875100; phosphatidylinositol-3,4,5-trisphosphate 5-phosphatase 2: 106880499; inositol polyphosphate 5-phosphatase INPP5E: 106880773; synaptojanin: 106879251.
1-Phosphatidyl-1D-myo-inositol 4-phosphate => 1,2-Diacyl-sn-glycerol + 1D-myo-Inositol 1,4-bisphosphate. 1-Phosphatidyl-1D-myo-inositol 4-phosphate + H2O <=> 1D-myo-Inositol 1,4-bisphosphate + 1,2-Diacyl-sn-glycerol (R10952, EC 3.1.4.11). Catalysed by phosphatidylinositol phospholipase C, gamma-1: 106874041; phosphatidylinositol phospholipase C, delta: 106880478; phosphatidylinositol phospholipase C, beta: 106884061, 106870488; phosphatidylinositol phospholipase C, epsilon: 106874430.
1-Phosphatidyl-1D-myo-inositol 4-phosphate => 1-Phosphatidyl-D-myo-inositol. 1-Phosphatidyl-1D-myo-inositol 4-phosphate + H2O <=> 1-Phosphatidyl-D-myo-inositol + Orthophosphate (R11680, EC 3.1.3.-). Catalysed by phosphatidylinositol 4-phosphatase: 106878932; phosphatidylinositol 4-phosphatase: 106880957, 106872929.
1-Phosphatidyl-D-myo-inositol => 1-Phosphatidyl-1D-myo-inositol 5-phosphate. ATP + 1-Phosphatidyl-D-myo-inositol <=> ADP + 1-Phosphatidyl-1D-myo-inositol 5-phosphate (R10951, EC 2.7.1.150). Catalysed by 1-phosphatidylinositol-3-phosphate 5-kinase: 106882632.

[Other genes on the map]
106874979: inositol monophosphatase 3 [K15759; EC 3.1.3.7]
106882671: inositol 1,4,5-trisphosphate receptor type 1 [K04958]
106874285: calcium-dependent protein kinase C isoform X1 [K02677; EC 2.7.11.13]
106881213: uncharacterized protein LOC106881213 isoform X2 [K02183]
106881037: uncharacterized protein LOC106881037 [K02183]
106881201: calmodulin isoform X2 [K02183]
106869213: calmodulin-beta [K02183]
106883841: calmodulin [K02183]
106883843: squidulin [K02183]
106867907: troponin C [K02183]
106884094: calmodulin [K02183]
106875129: uncharacterized protein LOC106875129 [K02183]
106872715: 16 kDa calcium-binding protein [K02183]
106874943: neo-calmodulin [K02183]
106873729: neo-calmodulin isoform X1 [K02183]
106877186: neo-calmodulin isoform X1 [K02183]
106881770: neo-calmodulin [K02183]
106876551: neo-calmodulin isoform X1 [K02183]
106876554: calmodulin isoform X2 [K02183]
106870257: neo-calmodulin isoform X3 [K02183]
106873644: calcium-binding mitochondrial carrier protein SCaMC-1 [K02183]

This pathway is Phosphatidylinositol signaling system - Octopus bimaculoides (California two-spot octopus).
KEGG pathway obi04070
Class: Environmental Information Processing > Signal transduction
